Gut microbiome atlas model msp_0226: Glycolysis / Gluconeogenesis
Organism: Desulfovibrionaceae bacterium CIM:MAG 900 (metagenomic species pangenome msp_0226)
17 reactions.
The model file names no subsystems; reactions are grouped by the subsystem or pathway that their identifiers have in BiGG, VMH, KEGG or MetaCyc, so a group may be only a fragment of its pathway.

1. 2-Phospho-D-glycerate hydro-lyase (rxn00459), EC 4.2.1.11
   2-Phospho-D-glycerate <=> H2O + Phosphoenolpyruvate  (cytosol)

2. ATP:pyruvate O2-phosphotransferase (rxn00148), EC 2.7.1.40
   ADP + Phosphoenolpyruvate => ATP + Pyruvate  (cytosol)

3. pyruvate:thiamin diphosphate acetaldehydetransferase (rxn00011), EC 1.2.4.1, 2.2.1.6, 4.1.1.1
   Pyruvate + TPP + H+ => CO2 + 2-Hydroxyethyl-ThPP  (cytosol)

4. pyruvate:ferredoxin 2-oxidoreductase (CoA-acetylating) (rxn13974), EC 1.2.7.1
   CoA + Pyruvate + 2 Oxidizedferredoxin => CO2 + Acetyl-CoA + 2 H+ + 2 Reducedferredoxin  (cytosol)

5. Acetate:CoA ligase (ADP-forming) (rxn00172), EC 6.2.1.13
   ATP + CoA + Acetate <=> ADP + Phosphate + Acetyl-CoA  (cytosol)

6. acetyl-CoA:enzyme N6-(dihydrolipoyl)lysine S-acetyltransferase (rxn01871), EC 2.3.1.12
   Acetyl-CoA + Dihydrolipoamide <=> CoA + S-Acetyldihydrolipoamide  (cytosol)

7. Ethanol:NAD+ oxidoreductase (rxn00543), EC 1.1.1.1, 1.1.1.71
   NAD + Ethanol <=> NADH + H+ + Acetaldehyde  (cytosol)

8. Acetaldehyde:NAD+ oxidoreductase (rxn00506), EC 1.2.1.3, 1.2.1.5
   H2O + NAD + Acetaldehyde => NADH + Acetate + 2 H+  (cytosol)

9. Acetate:CoA ligase (AMP-forming) (rxn00175), EC 6.2.1.1
   ATP + CoA + Acetate + H+ => PPi + AMP + Acetyl-CoA  (cytosol)

10. alpha-D-Glucose 1-phosphate 1,6-phosphomutase (rxn00704), EC 5.4.2.2, 5.4.2.5
   Glucose-1-phosphate <=> D-glucose-6-phosphate  (cytosol)

11. alpha-D-Glucose 6-phosphate ketol-isomerase (rxn01977), EC 5.1.3.15, 5.3.1.9
   D-glucose-6-phosphate <=> beta-D-Glucose 6-phosphate  (cytosol)

12. beta-D-Glucose 6-phosphate ketol-isomerase (rxn02380), EC 5.3.1.9
   beta-D-Glucose 6-phosphate <=> D-fructose-6-phosphate  (cytosol)

13. D-Glyceraldehyde-3-phosphate ketol-isomerase (rxn00747), EC 5.3.1.1
   Glyceraldehyde3-phosphate <=> Glycerone-phosphate  (cytosol)

14. D-Glyceraldehyde-3-phosphate:NAD+ oxidoreductase(phosphorylating) (rxn00781), EC 1.2.1.12, 1.2.1.13, 1.2.1.59
   NAD + Phosphate + Glyceraldehyde3-phosphate <=> NADH + 1,3-Bisphospho-D-glycerate  (cytosol)

15. ATP:3-phospho-D-glycerate 1-phosphotransferase (rxn01100), EC 2.7.2.3
   ADP + 1,3-Bisphospho-D-glycerate => ATP + H+ + 3-Phosphoglycerate  (cytosol)

16. 2-Phospho-D-glycerate 2,3-phosphomutase (rxn01106), EC 5.4.2.1, 5.4.2.4
   2-Phospho-D-glycerate <=> 3-Phosphoglycerate  (cytosol)

17. alpha-D-Glucose 1-epimerase (rxn01171), EC 5.1.3.3
   D-Glucose <=> beta-D-Glucose  (cytosol)